# Fat digestion and absorption - Trachypithecus francoisi (Francois's langur)
KEGG pathway tfn04975
Organism: Trachypithecus francoisi (Francois's langur) (Eukaryotes > Animals > Mammals > Primates)
Genes are placed on KEGG's reference pathway by orthology. The organism may not use every step.
Class: Organismal Systems > Digestive system

Fat is an important energy source from food. More than 95% of dietary fat is long-chain triacylglycerols (TAG), the remaining being phospholipids (4.5%) and sterols. In the small intestine lumen, dietary TAG is hydrolyzed to fatty acids (FA) and monoacylglycerols (MAG) by pancreatic lipase. These products are then emulsified with the help of phospholipids (PL) and bile acids (BA) present in bile to form micelles. Free FAs and MAGs are taken up by the enterocyte where they are rapidly resynthesized in endoplasmic reticulum (ER) to form TAG. PLs from the diet as well as bile - mainly LPA - too are absorbed by the enterocyte and are acylated to form phosphatidic acid (PA), which is also converted into TAG. Absorbed cholesterol (CL) is acylated to cholesterol esters (CE). Within the ER, TAG joins CE and apolipoprotein B (ApoB) to form chylomicrons that enter circulation through the lymph.

## Interactions and regulation (reference wiring, genes placed by orthology)
Key: -> activation, -| inhibition, => induced expression, =| repressed expression, --- binding, -+- dissociation, ..> indirect effect, -/- lost interaction, ... state change.
FABP2 --- Fatty acid
FABP1 --- Fatty acid

## Genes
117064789: acetyl-CoA acetyltransferase, cytosolic [K00626; EC 2.3.1.9]
ACAT1 (117081545): acetyl-CoA acetyltransferase, mitochondrial [K00626; EC 2.3.1.9]
ACAT2 (117096926): acetyl-CoA acetyltransferase, cytosolic isoform X1 [K00626; EC 2.3.1.9]
PLA2G12B (117082524): group XIIB secretory phospholipase A2-like protein isoform X1 [K01047; EC 3.1.1.4]
PLA2G12A (117085779): group XIIA secretory phospholipase A2 [K01047; EC 3.1.1.4]
PLA2G1B (117089303): phospholipase A2 [K01047; EC 3.1.1.4]
PLA2G2C (117093194): putative inactive group IIC secretory phospholipase A2 isoform X1 [K01047; EC 3.1.1.4]
PLA2G2F (117093195): group IIF secretory phospholipase A2 isoform X1 [K01047; EC 3.1.1.4]
PLA2G2D (117093196): group IID secretory phospholipase A2 [K01047; EC 3.1.1.4]
PLA2G5 (117093197): calcium-dependent phospholipase A2 isoform X1 [K01047; EC 3.1.1.4]
PLA2G2A (117093198): phospholipase A2, membrane associated [K01047; EC 3.1.1.4]
PLA2G2E (117093199): group IIE secretory phospholipase A2 isoform X1 [K01047; EC 3.1.1.4]
PLA2G3 (117096712): group 3 secretory phospholipase A2 [K01047; EC 3.1.1.4]
117097625: group 10 secretory phospholipase A2 isoform X1 [K01047; EC 3.1.1.4]
PLPP1 (117065131): phospholipid phosphatase 1 isoform X1 [K01080; EC 3.1.3.4, 3.1.3.113, 3.1.3.114, 3.1.3.115]
PLPP2 (117076323): phospholipid phosphatase 2 isoform X1 [K01080; EC 3.1.3.4, 3.1.3.113, 3.1.3.114, 3.1.3.115]
PLPP3 (117091971): phospholipid phosphatase 3 [K01080; EC 3.1.3.4, 3.1.3.113, 3.1.3.114, 3.1.3.115]
ABCA1 (117098885): phospholipid-transporting ATPase ABCA1 isoform X1 [K05641]
ABCG5 (117062387): ATP-binding cassette sub-family G member 5 isoform X1 [K05683]
ABCG8 (117062385): ATP-binding cassette sub-family G member 8 isoform X1 [K05684]
CD36 (117072041): platelet glycoprotein 4 isoform X1 [K06259]
SLC27A4 (117072385): long-chain fatty acid transport protein 4 [K08745; EC 6.2.1.-]
SLC27A1 (117076470): long-chain fatty acid transport protein 1 isoform X1 [K08745; EC 6.2.1.-]
FABP1 (117062172): fatty acid-binding protein 1, liver [K08750]
FABP2 (117085839): fatty acid-binding protein 2, intestinal [K08751]
APOA1 (117080433): apolipoprotein A-I [K08757]
APOA4 (117080430): apolipoprotein A-IV [K08760]
DGAT1 (117079312): diacylglycerol O-acyltransferase 1 isoform X1 [K11155; EC 2.3.1.20, 2.3.1.75, 2.3.1.76]
DGAT2 (117079794): LOW QUALITY PROTEIN: diacylglycerol O-acyltransferase 2 [K11160; EC 2.3.1.20, 2.3.1.75]
CEL (117073810): bile salt-activated lipase isoform X1 [K12298; EC 3.1.1.3, 3.1.1.13]
AGPAT1 (117086995): 1-acyl-sn-glycerol-3-phosphate acyltransferase alpha isoform X1 [K13509; EC 2.3.1.51]
AGPAT2 (117099149): 1-acyl-sn-glycerol-3-phosphate acyltransferase beta [K13509; EC 2.3.1.51]
SCARB1 (117089198): scavenger receptor class B member 1 isoform X1 [K13885]
117066365: pancreatic triacylglycerol lipase [K14073; EC 3.1.1.3]
117066361: LOW QUALITY PROTEIN: inactive pancreatic lipase-related protein 1-like [K14074; EC 3.1.1.3]
117066356: pancreatic lipase-related protein 2 [K14075; EC 3.1.1.3]
LIPF (117086148): gastric triacylglycerol lipase isoform X1 [K14452; EC 3.1.1.3]
117062085: aspartate aminotransferase, mitochondrial-like [K14455; EC 2.6.1.1]
GOT2 (117087885): aspartate aminotransferase, mitochondrial [K14455; EC 2.6.1.1]
MOGAT3 (117072535): 2-acylglycerol O-acyltransferase 3 [K14456; EC 2.3.1.20, 2.3.1.22]
MOGAT2 (117080948): 2-acylglycerol O-acyltransferase 2 isoform X1 [K14457; EC 2.3.1.22]
CLPS (117087114): colipase [K14460]
NPC1L1 (117073307): NPC1-like intracellular cholesterol transporter 1 [K14461]
APOB (117062632): LOW QUALITY PROTEIN: apolipoprotein B-100 [K14462]
MTTP (117064086): microsomal triglyceride transfer protein large subunit [K14463]
